1,6-anhydro-N-acetylmuramate degradation in Filobacillus milosensis

Class: Amino-sugar metabolism. Proteins placed by automatic annotation (unreviewed entries).

Member: anhydro-N-acetylmuramic acid kinase (EC 2.7.1.170). Genes: anmK (E3U55_02640, A0A4Y8IRL1)
  1,6-anhydro-N-acetyl-beta-muramate + ATP + H2O = N-acetyl-D-muramate 6-phosphate + ADP + H(+) [RHEA:24952]
